KBase model GCF_000828895.1: genome-scale metabolic model of Serpentinimonas raichei

The model has 1020 reactions, 953 metabolites and 649 genes. Metabolites by compartment: cytosol 882, extracellular space 71.
The model file names no subsystems; reactions are grouped by the subsystem or pathway that their identifiers have in BiGG, VMH, KEGG or MetaCyc, so a group may be only a fragment of its pathway.

Subsystems (reactions, genes):
- Reactions with no subsystem: 203, 166
- Exchange and demand reactions: 73, 0
- Glycerophospholipid metabolism: 62, 12
- Transport: 41, 23
- Purine metabolism: 40, 40
- Pyrimidine metabolism: 30, 27
- Fatty acid biosynthesis: 29, 17
- Porphyrin and chlorophyll metabolism: 28, 18
- Transport, Inner Membrane: 23, 34
- Glycine, serine and threonine metabolism: 20, 20
- Lipopolysaccharide biosynthesis: 18, 11
- Glycolysis / Gluconeogenesis: 17, 23
- Fatty acid elongation: 17, 17
- Arginine and proline metabolism: 17, 15
- Phenylalanine, tyrosine and tryptophan biosynthesis: 17, 17
- Glyoxylate and dicarboxylate metabolism: 16, 14
- Ubiquinone and other terpenoid-quinone biosynthesis: 15, 12
- Cysteine and methionine metabolism: 14, 13
- Valine, leucine and isoleucine degradation: 14, 27
- Folate biosynthesis: 13, 11
- Alanine, aspartate and glutamate metabolism: 13, 14
- Terpenoid backbone biosynthesis: 12, 7
- Oxidative Phosphorylation: 11, 17
- Citrate cycle (TCA cycle): 11, 10
- Pantothenate and CoA biosynthesis: 11, 8
- Histidine metabolism: 11, 12
- Nicotinate and nicotinamide metabolism: 11, 11
- Lipopolysaccharide Biosynthesis / Recycling: 10, 0
- Riboflavin metabolism: 9, 5
- Amino sugar and nucleotide sugar metabolism: 9, 7
- Pentose phosphate pathway: 9, 9
- Inorganic Ion Transport and Metabolism: 8, 20
- Vitamin B6 metabolism: 8, 6
- Valine, leucine and isoleucine biosynthesis: 8, 6
- Lysine biosynthesis: 8, 5
- Peptidoglycan biosynthesis: 7, 4
- Propanoate metabolism: 7, 7
- One carbon pool by folate: 7, 5
- Pyruvate metabolism: 7, 7
- Streptomycin biosynthesis: 6, 8
- beta-Alanine metabolism: 6, 16
- Thiamine metabolism: 6, 6
- Fatty Acid Degradation: 6, 18
- Glutathione metabolism: 4, 6
- Cofactor and Prosthetic Group Biosynthesis: 4, 4
- Carbon fixation in photosynthetic organisms: 4, 5
- Phenylalanine metabolism: 4, 10
- Lysine degradation: 3, 2
- Carotenoid biosynthesis: 3, 2
- Methane metabolism: 3, 4
- Fructose and mannose metabolism: 3, 3
- Nitrogen metabolism: 3, 3
- D-Glutamine and D-glutamate metabolism: 3, 3
- Biotin metabolism: 3, 3
- Synthesis and degradation of ketone bodies: 3, 4
- Alternate Carbon Metabolism: 3, 3
- Glycerolipid metabolism: 3, 7
- Fatty Acid Metabolism: 3, 0
- glycerol-3-phosphate to cytochrome bo oxidase electron transfer: 2, 1
- Taurine and hypotaurine metabolism: 2, 2
- Transport, Vacuolar: 2, 1
- Inositol phosphate metabolism: 2, 1
- superpathway of chorismate metabolism: 2, 1
- Citric Acid Cycle: 2, 4
- adenosylcobalamin biosynthesis II (aerobic): 2, 1
- Butanoate metabolism: 2, 6
- D-Alanine metabolism: 2, 1
- Transport, extracellular: 2, 1
- long-chain fatty acid activation: 2, 5
- Sulfur metabolism: 2, 1
- Lipid A-core biosynthesis (E. coli K-12): 2, 0
- Biosynthesis of siderophore group nonribosomal peptides: 1, 1
- Benzoate degradation: 1, 1
- Cysteine Metabolism: 1, 2
- superpathway of (Kdo)2-lipid A biosynthesis: 1, 1
- (aminomethyl)phosphonate degradation: 1, 1
- Purine and Pyrimidine Biosynthesis: 1, 1
- Teichoic acid biosynthesis: 1, 1
- superpathway of phospholipid biosynthesis I (bacteria): 1, 2
- Peptidoglycan Metabolism: 1, 1
- Galactose metabolism: 1, 1
- superoxide radicals degradation: 1, 1
- Oxidoreduction of electron transfer metabolites: 1, 16
- rubber biosynthesis: 1, 1
- Alanine and Aspartate Metabolism: 1, 2
- ATP biosynthesis: 1, 5
- Starch and sucrose metabolism: 1, 1
- ophiobolin F biosynthesis: 1, 1
- aerobic respiration I (cytochrome c): 1, 4
- Quinone Biosynthesis: 1, 1
- Valine, leucine, and isoleucine metabolism: 1, 4
- Carbon fixation pathways in prokaryotes: 1, 4
- superpathway of cytosolic glycolysis (plants), pyruvate dehydrogenase and TCA cycle: 1, 3
- Channel-type facilitator: 1, 3
- Carbohydrates and related molecules: 1, 1
- trehalose biosynthesis I: 1, 1
- Nucleotide Metabolism: 1, 1
- Aminobenzoate degradation: 1, 3
- superpathway of histidine, purine, and pyrimidine biosynthesis: 1, 1
- Transport, Outer Membrane Porin: 1, 1
- Respiration: 1, 1
- sedoheptulose bisphosphate bypass: 1, 1
- pentose phosphate pathway (oxidative branch) I: 1, 1
- beta-alanine biosynthesis II: 1, 1
- Fatty acid activation: 1, 5
- L-lysine biosynthesis I: 1, 0
- Threonine and Lysine Metabolism: 1, 0
- L-leucine degradation I: 1, 0

Biomass reaction GramNegativeBiomass auto biomass: 35.5403 H2O + 40.1102 ATP + 0.00309647 NAD + 0.00309647 NADP + 0.00309647 CoA + 0.00309647 FAD + 0.00309647 Pyridoxal phosphate + 0.00309647 S-Adenosyl-L-methionine + 0.219088 L-Glutamate + 0.00309647 Heme + 0.00309647 Mn2+ + 0.50987 Glycine + 0.00309647 Zn2+ + 0.427934 L-Alanine + 0.135407 GTP + 0.285438 L-Lysine + 0.200831 L-Aspartate + 0.00309647 GSH + 0.00309647 Sulfate + 0.246697 L-Arginine + 0.0841036 CTP + 0.219088 L-Glutamine + 0.179456 L-Serine + 0.00309647 TPP + 0.00309647 Cu2+ + 0.127801 L-Methionine + 0.0908319 UTP + 0.00309647 Ca2+ + 0.0472019 L-Tryptophan + 0.154519 L-Phenylalanine + 0.120677 L-Tyrosine + 0.0761465 L-Cysteine + 0.00309647 Tetrahydrofolate + 0.00309647 Cl- + 0.375389 L-Leucine + 0.0108923 dATP + 0.00309647 Putrescine + 0.0792636 L-Histidine + 0.184355 L-Proline + 0.200831 L-Asparagine + 0.00309647 Co2+ + 0.352233 L-Valine + 0.211073 L-Threonine + 0.00309647 Calomide + 0.00309647 10-Formyltetrahydrofolate + 0.00309647 K+ + 0.00309647 Riboflavin + 0.0211438 dGTP + 0.00309647 Mg + 0.00309647 Spermidine + 0.241799 L-Isoleucine + 0.00309647 5-Methyltetrahydrofolate + 0.0211438 dCTP + 0.0108923 TTP + 0.00309647 Siroheme + 0.0250106 Bactoprenyl diphosphate + 0.00309647 Fe2+ + 0.00309647 fe3 + 0.00309647 ACP + 0.00309647 2-Demethylmenaquinone 8 + 0.0250106 core oligosaccharide lipid A + 0.00309647 Menaquinone 8 + 0.010648 phosphatidylethanolamine dioctadecanoyl + 0.010648 Phosphatidylglycerol dioctadecanoyl + 0.00309647 Ubiquinone-8 + 0.0250106 Peptidoglycan polymer (n subunits) + 0.010648 Diisoheptadecanoylphosphatidylethanolamine + 0.010648 Dianteisoheptadecanoylphosphatidylethanolamine + 0.010648 Diisoheptadecanoylphosphatidylglycerol + 0.010648 Dianteisoheptadecanoylphosphatidylglycerol + 0.010648 Stearoylcardiolipin (B. subtilis) + 0.010648 Isoheptadecanoylcardiolipin (B. subtilis) + 0.010648 Anteisoheptadecanoylcardiolipin (B. subtilis) + Protein biosynthesis + DNA replication + RNA transcription => 40 ADP + 39.9969 Phosphate + 0.48459 PPi + 40 H+ + 0.00309647 Dimethylbenzimidazole + 0.00309647 Cobinamide + Biomass + 0.00309647 apo-ACP + 0.0250106 Peptidoglycan polymer (n-1 subunits)